EMBL GEMs bacterium 336 3: Alanine and Aspartate Metabolism
Organism: bacterium 336 3
6 reactions and 9 genes.
The model file names no subsystems; reactions are grouped by the subsystem or pathway that their identifiers have in BiGG, VMH, KEGG or MetaCyc, so a group may be only a fragment of its pathway.

reaction | equation | compartment | EC | gene rule | PMID
ALAR: Alanine racemase | L-Alanine ⇌ D-Alanine | cytosol | 5.1.1.1 | WP_054038025.1 | -
ALATA_L: L-alanine transaminase | 2-Oxoglutarate + L-Alanine ⇌ L-Glutamate + Pyruvate | cytosol | 2.6.1.2 | WP_054042089.1 | -
ASPTA: Aspartate transaminase | 2-Oxoglutarate + L-Aspartate ⇌ L-Glutamate + Oxaloacetate | cytosol | 2.6.1.1 | WP_054041771.1 or WP_054042089.1 or WP_054042194.1 | -
ASNNpp: L-asparaginase | L-Asparagine + H2O → L-Aspartate + Ammonium | periplasm | 3.5.1.38 | WP_082353858.1 | -
ASNN: L-asparaginase | L-Asparagine + H2O → L-Aspartate + Ammonium | cytosol | 3.5.1.38 | WP_054037056.1 or WP_054041819.1 or WP_082353858.1 | -
ASNS1: Asparagine synthase (glutamine-hydrolysing) | L-Aspartate + ATP + L-Glutamine + H2O → AMP + L-Asparagine + L-Glutamate + H+ + Diphosphate | cytosol | 6.3.5.4 | WP_054035854.1 or WP_054041558.1 | -